# Proteasome - Methanothermobacter marburgensis
KEGG pathway mmg03050
Organism: Methanothermobacter marburgensis (Prokaryotes > Archaea > Methanobacteriota > Methanothermobacter)
Projected from a reference pathway through KEGG orthologs, so not all of it need apply to this organism.
Class: Genetic Information Processing > Folding, sorting and degradation

[Genes]
  pan (MTBMA_c11240): predicted proteasome-activating nucleotidase [K03420]
  psmA (MTBMA_c10730): predicted proteasome, subunit alpha [K03432; EC 3.4.25.1]
  psmB (MTBMA_c15800): predicted proteasome, subunit beta [K03433; EC 3.4.25.1]
